Ciclev10031750m.g targets
Citrus clementina, PlantRegMap

Method: promoter scan with the factor's binding motif, no further support

Genes with the motif in their promoter (208):
Ciclev10000223m.g, Ciclev10000247m.g, Ciclev10000421m.g, Ciclev10000456m.g, Ciclev10000521m.g, Ciclev10000537m.g, Ciclev10000608m.g, Ciclev10000617m.g, Ciclev10000628m.g, Ciclev10000650m.g, Ciclev10001017m.g, Ciclev10001278m.g, Ciclev10001389m.g, Ciclev10001552m.g, Ciclev10001702m.g, Ciclev10001815m.g, Ciclev10001834m.g, Ciclev10002194m.g, Ciclev10002550m.g, Ciclev10002683m.g, Ciclev10002831m.g, Ciclev10002835m.g, Ciclev10002837m.g, Ciclev10002938m.g, Ciclev10003082m.g,
Ciclev10003449m.g, Ciclev10003483m.g, Ciclev10003627m.g, Ciclev10003715m.g, Ciclev10003746m.g, Ciclev10003860m.g, Ciclev10003873m.g, Ciclev10003995m.g, Ciclev10004185m.g, Ciclev10004269m.g, Ciclev10004367m.g, Ciclev10004439m.g, Ciclev10004709m.g, Ciclev10004783m.g, Ciclev10004944m.g, Ciclev10005096m.g, Ciclev10005239m.g, Ciclev10005267m.g, Ciclev10005548m.g, Ciclev10005867m.g, Ciclev10005909m.g, Ciclev10006077m.g, Ciclev10006406m.g, Ciclev10006473m.g, Ciclev10006593m.g,
Ciclev10006616m.g, Ciclev10006761m.g, Ciclev10006783m.g, Ciclev10006851m.g, Ciclev10006938m.g, Ciclev10007164m.g, Ciclev10007166m.g, Ciclev10007292m.g, Ciclev10007297m.g, Ciclev10007403m.g, Ciclev10007750m.g, Ciclev10007798m.g, Ciclev10008087m.g, Ciclev10008167m.g, Ciclev10008808m.g, Ciclev10009045m.g, Ciclev10009513m.g, Ciclev10010109m.g, Ciclev10010250m.g, Ciclev10010489m.g, Ciclev10010490m.g, Ciclev10010659m.g, Ciclev10010664m.g, Ciclev10010736m.g, Ciclev10010777m.g,
Ciclev10010787m.g, Ciclev10011109m.g, Ciclev10011310m.g, Ciclev10011434m.g, Ciclev10011723m.g, Ciclev10011747m.g, Ciclev10011756m.g, Ciclev10011923m.g, Ciclev10011980m.g, Ciclev10012618m.g, Ciclev10012936m.g, Ciclev10013048m.g, Ciclev10013211m.g, Ciclev10013215m.g, Ciclev10013303m.g, Ciclev10013363m.g, Ciclev10013526m.g, Ciclev10013553m.g, Ciclev10014052m.g, Ciclev10014107m.g, Ciclev10014385m.g, Ciclev10014449m.g, Ciclev10014635m.g, Ciclev10014749m.g, Ciclev10014760m.g,
Ciclev10015302m.g, Ciclev10015460m.g, Ciclev10015677m.g, Ciclev10015755m.g, Ciclev10015799m.g, Ciclev10016085m.g, Ciclev10016629m.g, Ciclev10016674m.g, Ciclev10017000m.g, Ciclev10017032m.g, Ciclev10017188m.g, Ciclev10017312m.g, Ciclev10017678m.g, Ciclev10017849m.g, Ciclev10017912m.g, Ciclev10018166m.g, Ciclev10018394m.g, Ciclev10018495m.g, Ciclev10018590m.g, Ciclev10018691m.g, Ciclev10018762m.g, Ciclev10018879m.g, Ciclev10019063m.g, Ciclev10019115m.g, Ciclev10019131m.g,
Ciclev10019137m.g, Ciclev10019339m.g, Ciclev10019437m.g, Ciclev10019615m.g, Ciclev10019790m.g, Ciclev10020034m.g, Ciclev10020223m.g, Ciclev10020389m.g, Ciclev10020669m.g, Ciclev10021501m.g, Ciclev10022104m.g, Ciclev10022285m.g, Ciclev10022406m.g, Ciclev10022634m.g, Ciclev10022715m.g, Ciclev10022839m.g, Ciclev10022964m.g, Ciclev10023114m.g, Ciclev10023904m.g, Ciclev10024242m.g, Ciclev10024262m.g, Ciclev10024725m.g, Ciclev10024912m.g, Ciclev10024919m.g, Ciclev10025088m.g,
Ciclev10025109m.g, Ciclev10025243m.g, Ciclev10025586m.g, Ciclev10025588m.g, Ciclev10025612m.g, Ciclev10025746m.g, Ciclev10026374m.g, Ciclev10026741m.g, Ciclev10026825m.g, Ciclev10027154m.g, Ciclev10027168m.g, Ciclev10027207m.g, Ciclev10027260m.g, Ciclev10027827m.g, Ciclev10027901m.g, Ciclev10027923m.g, Ciclev10028140m.g, Ciclev10028265m.g, Ciclev10028269m.g, Ciclev10028352m.g, Ciclev10028426m.g, Ciclev10028480m.g, Ciclev10028563m.g, Ciclev10028614m.g, Ciclev10028795m.g,
Ciclev10029386m.g, Ciclev10029831m.g, Ciclev10030170m.g, Ciclev10030172m.g, Ciclev10030305m.g, Ciclev10030345m.g, Ciclev10030381m.g, Ciclev10030408m.g, Ciclev10030654m.g, Ciclev10030691m.g, Ciclev10030696m.g, Ciclev10030729m.g, Ciclev10030931m.g, Ciclev10031177m.g, Ciclev10031237m.g, Ciclev10031245m.g, Ciclev10031369m.g, Ciclev10031488m.g, Ciclev10031532m.g, Ciclev10031846m.g, Ciclev10032489m.g, Ciclev10032522m.g, Ciclev10032547m.g, Ciclev10032639m.g, Ciclev10032669m.g,
Ciclev10032825m.g, Ciclev10032918m.g, Ciclev10032987m.g, Ciclev10033249m.g, Ciclev10033267m.g, Ciclev10033495m.g, Ciclev10033755m.g, Ciclev10033813m.g
